Organism: Glaucidium brasilianum. Proteins placed by automatic annotation (unreviewed entries).

Sub-pathway: FAD from FMN
Step 1 of 1: FAD synthase (EC 2.7.7.2). Genes: Flad1 (GLABRA_R09980, A0A7L0SE92)
  FMN + ATP + H(+) = FAD + diphosphate [RHEA:17237]

Pathway: FAD biosynthesis (cofactor biosynthesis) in Glaucidium brasilianum.
